Cyanoamino acid metabolism - Croceicoccus marinus
KEGG pathway cman00460
Organism: Croceicoccus marinus (Prokaryotes > Bacteria > Alphaproteobacteria > Croceicoccus)
Projected from a reference pathway through KEGG orthologs, so not all of it need apply to this organism.
Class: Metabolism > Metabolism of other amino acids

## Reactions
L-Asparagine => L-Aspartate. L-Asparagine + H2O <=> L-Aspartate + Ammonia (R00485, EC 3.5.1.1). Catalysed by L-asparaginase / beta-aspartyl-peptidase: A9D14_14200.
3-Cyano-L-alanine => gamma-Glutamyl-beta-cyanoalanine. 3-Cyano-L-alanine + L-Glutamate <=> gamma-Glutamyl-beta-cyanoalanine + H2O (R03970, EC 2.3.2.2). Catalysed by gamma-glutamyltranspeptidase / glutathione hydrolase: A9D14_13325.
3-Aminopropiononitrile => gamma-Glutamyl-beta-aminopropiononitrile. 3-Aminopropiononitrile + L-Glutamate <=> gamma-Glutamyl-beta-aminopropiononitrile + H2O (R03971, EC 2.3.2.2). Catalysed by gamma-glutamyltranspeptidase / glutathione hydrolase: A9D14_13325.
Dhurrin => (S)-4-Hydroxymandelonitrile. Dhurrin + H2O <=> (S)-4-Hydroxymandelonitrile + beta-D-Glucose (R10035, EC 3.2.1.21). Catalysed by beta-glucosidase: A9D14_07145, A9D14_07200, A9D14_07205, A9D14_07925, A9D14_10980, A9D14_15950, A9D14_16980, A9D14_17325.
Glycine <=> L-Serine. 5,10-Methylenetetrahydrofolate + Glycine + H2O <=> Tetrahydrofolate + L-Serine (R00945, EC 2.1.2.1). Catalysed by glycine hydroxymethyltransferase: glyA (A9D14_06170).
Prunasin => Mandelonitrile. Prunasin + H2O <=> Mandelonitrile + D-Glucose (R02558, EC 3.2.1.21). Catalysed by beta-glucosidase: A9D14_07145, A9D14_07200, A9D14_07205, A9D14_07925, A9D14_10980, A9D14_15950, A9D14_16980, A9D14_17325.
Amygdalin => Prunasin. Prunasin + D-Glucose <=> Amygdalin + H2O (R02985, EC 3.2.1.21). Catalysed by beta-glucosidase: A9D14_07145, A9D14_07200, A9D14_07205, A9D14_07925, A9D14_10980, A9D14_15950, A9D14_16980, A9D14_17325.
Lotaustralin => (2R)-2-Hydroxy-2-methylbutanenitrile. Lotaustralin + H2O <=> (2R)-2-Hydroxy-2-methylbutanenitrile + beta-D-Glucose (R10039, EC 3.2.1.21). Catalysed by beta-glucosidase: A9D14_07145, A9D14_07200, A9D14_07205, A9D14_07925, A9D14_10980, A9D14_15950, A9D14_16980, A9D14_17325.
Linamarin => Acetone cyanohydrin. Linamarin + H2O <=> Acetone cyanohydrin + beta-D-Glucose (R10040, EC 3.2.1.21). Catalysed by beta-glucosidase: A9D14_07145, A9D14_07200, A9D14_07205, A9D14_07925, A9D14_10980, A9D14_15950, A9D14_16980, A9D14_17325.
